Organism: Setaria viridis
Source: MapMan bin assignment (PLAZA 5.0)

Genes assigned to this bin (5):
- LOC117834187 (probable sucrose-phosphate synthase 5)
- LOC117837615 (probable sucrose-phosphate synthase 2)
- LOC117852965 (probable sucrose-phosphate synthase 3)
- LOC117857684 (sucrose-phosphate synthase)
- LOC117860446 (probable sucrose-phosphate synthase 4)

MapMan bin: Carbohydrate metabolism > sucrose metabolism > biosynthesis > sucrose-phosphate synthase
Identifier: 3.1.2.7
Parent bin: Carbohydrate metabolism > sucrose metabolism > biosynthesis
